Gluconeogenesis in Bifidobacterium oedipodis

Class: Carbohydrate biosynthesis. Proteins placed by automatic annotation (unreviewed entries).

Member: glucose-6-phosphate isomerase (EC 5.3.1.9). Genes: pgi (G1C95_2353, A0A7Y0ERM3)
  alpha-D-glucose 6-phosphate = beta-D-fructose 6-phosphate [RHEA:11816]
Member: triose-phosphate isomerase (EC 5.3.1.1). Genes: tpiA (G1C95_1435, A0A7Y0HT46)
  D-glyceraldehyde 3-phosphate = dihydroxyacetone phosphate [RHEA:18585]
